# Vesicle trafficking > post-Golgi trafficking > target membrane fusion > membrane fusion complexes > Qa-type SNARE components > SYP3-group component

Organism: Chlamydomonas reinhardtii
Source: MapMan bin assignment (PLAZA 5.0)

Genes assigned to this bin (1):
- CHLRE_16g692050v5 (uncharacterized protein)

Identifier: 22.3.5.1.1.3
Parent bin: Vesicle trafficking > post-Golgi trafficking > target membrane fusion > membrane fusion complexes > Qa-type SNARE components
